# Cytoskeleton organisation > nuclear dynamics > nuclear movement > SUN-WIP cytoskeleton-nucleoskeleton-linker complex > inner nuclear envelope component Cter-SUN

Organism: Arabidopsis thaliana
Source: MapMan bin assignment (PLAZA 5.0)

Genes assigned to this bin (2):
- SUN2 (SAD1/UNC-84 domain protein 2)
- SUN1 (SAD1/UNC-84 domain protein 1)

Identifier: 20.4.2.1.1
Parent bin: Cytoskeleton organisation > nuclear dynamics > nuclear movement > SUN-WIP cytoskeleton-nucleoskeleton-linker complex
